Type V secretion system in Solitalea canadensis DSM 3403

Genome GCF_000242635.2 (Bacteroidota); 1 of 4 orthologous groups present.

- TamB, Autotransporter translocation and assembly protein TamB (COG2911): SOLCA_RS01080 (WP_014678596.1, 1492 aa), SOLCA_RS01605 (WP_014678701.1, 1047 aa), SOLCA_RS05255 (WP_014679409.1, 1697 aa)
Not found in this genome: FhaC (COG2831), Hia (COG5295), EstA (COG5571)
